Oxidoreductases: acting on diphenols and related substances as donors (EC 1.10) in the metabolic network rhea_SOYBN of Glycine max (Soybean) (Glycine hispida)

- ubiquinol oxidase (non-electrogenic): 2 a ubiquinone + 2 H2O <=> 2 a ubiquinol + O2 [generic compartment 1]. Genes: AOX1 or AOX2 or AOX3. EC 1.10.3.11
- photosystem II: 2 a plastoquinol + O2 <=> 2 a plastoquinone + 4 hnu + 2 H2O [generic compartment 1]. Genes: psbA or psbD. EC 1.10.3.9
